A KEGG organism pathway
Organism: Pseudohalocynthiibacter aestuariivivens (Prokaryotes > Bacteria > Alphaproteobacteria > Pseudohalocynthiibacter)
The steps and any description are KEGG's general ones. This genome's genes are matched to them by orthology.

## Reaction sequence 1
1) D-Glucose 1-phosphate => dTDP-glucose. dTTP + D-Glucose 1-phosphate <=> Diphosphate + dTDP-glucose (R02328, EC 2.7.7.24). Catalysed by glucose-1-phosphate thymidylyltransferase: rfbA (G5B38_06650).
2) dTDP-glucose => dTDP-4-oxo-6-deoxy-D-glucose. dTDP-glucose <=> dTDP-4-oxo-6-deoxy-D-glucose + H2O (R06513, EC 4.2.1.46). Catalysed by dTDP-glucose 4,6-dehydratase: rfbB (G5B38_06640).
3) dTDP-4-oxo-6-deoxy-D-glucose <=> dTDP-4-dehydro-beta-L-rhamnose (R06514, EC 5.1.3.13). Catalysed by dTDP-4-dehydrorhamnose 3,5-epimerase: rfbC (G5B38_06635), G5B38_06825.
4) dTDP-4-dehydro-beta-L-rhamnose => dTDP-L-rhamnose. dTDP-L-rhamnose + NADP+ <=> dTDP-4-dehydro-beta-L-rhamnose + NADPH + H+ (R02777, EC 1.1.1.133). Catalysed by dTDP-4-dehydrorhamnose reductase: rfbD (G5B38_06645).

## Further reactions
D-Glucose 1-phosphate <=> D-Glucose 6-phosphate (R08639, EC 5.4.2.2). Catalysed by phosphomannomutase / phosphoglucomutase: G5B38_13585.
1D-myo-Inositol 3-phosphate => myo-Inositol. 1D-myo-Inositol 3-phosphate + H2O <=> myo-Inositol + Orthophosphate (R01187, EC 3.1.3.25). Catalysed by myo-inositol-1(or 4)-monophosphatase: G5B38_07375, G5B38_13205.
D-Glucose => D-Glucose 6-phosphate. ATP + D-Glucose <=> ADP + D-Glucose 6-phosphate (R00299, EC 2.7.1.2). Catalysed by glucokinase: G5B38_15205.

Name of this pathway: Streptomycin biosynthesis - Pseudohalocynthiibacter aestuariivivens
KEGG pathway paed00521
Class: Metabolism > Biosynthesis of other secondary metabolites

## Modules complete in this genome
dTDP-L-Rha biosynthesis, Glc-1P => dTDP-L-Rha (M00793)
